A KEGG organism pathway
Organism: Branchiostoma belcheri (Belcher's lancelet) (Eukaryotes > Animals > other Chordates > Cephalochordates)
Projected from a reference pathway through KEGG orthologs, so not all of it need apply to this organism.

## Genes
- 109483667: DNA replication licensing factor mcm5-like [K02209; EC 5.6.2.3]
- 109463939: DNA replication licensing factor MCM7 [K02210; EC 5.6.2.3]
- 109480554: DNA replication licensing factor MCM4 [K02212; EC 5.6.2.3]
- 109487086: DNA polymerase alpha subunit A [K02320; EC 2.7.7.7]
- 109483740: DNA polymerase alpha subunit B [K02321]
- 109479006: DNA polymerase epsilon subunit 1 [K02324; EC 2.7.7.7]
- 109472238: DNA polymerase epsilon subunit 2 [K02325; EC 2.7.7.7]
- 109463896: DNA polymerase epsilon subunit 3-like [K02326; EC 2.7.7.7]
- 109475474: DNA polymerase delta subunit 1 [K02327; EC 2.7.7.7]
- 109483591: DNA polymerase delta subunit 2 [K02328]
- 109477195: DNA replication licensing factor mcm2-like [K02540; EC 5.6.2.3]
- 109473087: DNA replication licensing factor MCM3-like [K02541; EC 5.6.2.3]
- 109464083: DNA replication licensing factor MCM6 [K02542; EC 5.6.2.3]
- 109480605: DNA primase small subunit [K02684; EC 2.7.7.102]
- 109463581: single-strand DNA-binding protein [K03111]
- 109480977: ribonuclease HI [K03469; EC 3.1.26.4]
- 109477914: DNA polymerase delta subunit 3 [K03504]
- 109485732: DNA polymerase delta subunit 4 [K03505]
- 109476141: DNA polymerase epsilon subunit 4 [K03506; EC 2.7.7.7]
- 109473523: flap endonuclease-1 [K04799; EC 3.1.-.-]
- 109468020: replication protein A 70 kDa DNA-binding subunit-like isoform X1 [K07466]
- 109481286: DNA replication ATP-dependent helicase/nuclease Dna2 [K10742; EC 5.6.2.3, 3.1.-.-]
- 109478489: ribonuclease H2 subunit A [K10743; EC 3.1.26.4]
- 109477882: ribonuclease H2 subunit B [K10744]
- 109472247: ribonuclease H2 subunit C [K10745]
- 109461724: DNA ligase 1 [K10747; EC 6.5.1.1, 6.5.1.6, 6.5.1.7]
- 109476388: replication factor C subunit 1 [K10754]
- 109463977: replication factor C subunit 4-like [K10755]
- 109467867: replication factor C subunit 2-like [K10755]
- 109468862: replication factor C subunit 5-like [K10756]
- 109487720: replication factor C subunit 3-like [K10756]

Name of this pathway: DNA replication - Branchiostoma belcheri (Belcher's lancelet)
KEGG pathway bbel03030
Class: Genetic Information Processing > Replication and repair

A complex network of interacting proteins and enzymes is required for DNA replication. Generally, DNA replication follows a multistep enzymatic pathway. At the DNA replication fork, a DNA helicase (DnaB or MCM complex) precedes the DNA synthetic machinery and unwinds the duplex parental DNA in cooperation with the SSB or RPA. On the leading strand, replication occurs continuously in a 5 to 3 direction, whereas on the lagging strand, DNA replication occurs discontinuously by synthesis and joining of short Okazaki fragments. In prokaryotes, the leading strand replication apparatus consists of a DNA polymerase (pol III core), a sliding clamp (beta), and a clamp loader (gamma delta complex). The DNA primase (DnaG) is needed to form RNA primers. Normally, during replication of the lagging-strand DNA template, an RNA primer is removed either by an RNase H or by the 5 to 3 exonuclease activity of DNA pol I, and the DNA ligase joins the Okazaki fragments. In eukaryotes, three DNA polymerases (alpha, delta, and epsilon) have been identified. DNA primase forms a permanent complex with DNA polymerase alpha. PCNA and RFC function as a clamp and a clamp loader. FEN 1 and RNase H1 remove the RNA from the Okazaki fragments and DNA ligase I joins the DNA.
